Organism: Calamus simplicifolius
Source: MapMan bin assignment (PLAZA 5.0) (part 1 of 3)

EC_1 oxidoreductases (826):
CALSI_Maker00046368, CALSI_Maker00037591, CALSI_Maker00031821, CALSI_Maker00008882, CALSI_Maker00028234, CALSI_Maker00016695, CALSI_Maker00019816, CALSI_Maker00040838, CALSI_Maker00012955, CALSI_Maker00047374, CALSI_Maker00000635, CALSI_Maker00044075, CALSI_Maker00041572, CALSI_Maker00045287, CALSI_Maker00039506, CALSI_Maker00024343, CALSI_Maker00004557, CALSI_Maker00048590, CALSI_Maker00026188, CALSI_Maker00017869, CALSI_Maker00043353, CALSI_Maker00034123, CALSI_Maker00034172, CALSI_Maker00020415, CALSI_Maker00008174,
CALSI_Maker00005606, CALSI_Maker00019992, CALSI_Maker00019770, CALSI_Maker00014339, CALSI_Maker00017160, CALSI_Maker00040815, CALSI_Maker00036264, CALSI_Maker00001393, CALSI_Maker00036319, CALSI_Maker00015997, CALSI_Maker00018183, CALSI_Maker00001068, CALSI_Maker00004998, CALSI_Maker00047536, CALSI_Maker00017052, CALSI_Maker00039154, CALSI_Maker00031363, CALSI_Maker00031042, CALSI_Maker00029360, CALSI_Maker00013992, CALSI_Maker00026640, CALSI_Maker00002032, CALSI_Maker00038610, CALSI_Maker00003716, CALSI_Maker00010105,
CALSI_Maker00000991, CALSI_Maker00042348, CALSI_Maker00036625, CALSI_Maker00004458, CALSI_Maker00038602, CALSI_Maker00033851, CALSI_Maker00048467, CALSI_Maker00024087, CALSI_Maker00033419, CALSI_Maker00046818, CALSI_Maker00004384, CALSI_Maker00000521, CALSI_Maker00041733, CALSI_Maker00014294, CALSI_Maker00040291, CALSI_Maker00017048, CALSI_Maker00010705, CALSI_Maker00010912, CALSI_Maker00002565, CALSI_Maker00019590, CALSI_Maker00046811, CALSI_Maker00049958, CALSI_Maker00019441, CALSI_Maker00023313, CALSI_Maker00022398,
CALSI_Maker00028085, CALSI_Maker00034354, CALSI_Maker00006745, CALSI_Maker00047078, CALSI_Maker00027377, CALSI_Maker00012473, CALSI_Maker00016842, CALSI_Maker00019456, CALSI_Maker00004468, CALSI_Maker00050700, CALSI_Maker00051088, CALSI_Maker00022058, CALSI_Maker00006738, CALSI_Maker00032021, CALSI_Maker00010344, CALSI_Maker00038071, CALSI_Maker00003030, CALSI_Maker00012072, CALSI_Maker00002527, CALSI_Maker00034383, CALSI_Maker00046820, CALSI_Maker00047442, CALSI_Maker00013987, CALSI_Maker00001457, CALSI_Maker00021091,
CALSI_Maker00028277, CALSI_Maker00039164, CALSI_Maker00040296, CALSI_Maker00032721, CALSI_Maker00022056, CALSI_Maker00001398, CALSI_Maker00035225, CALSI_Maker00026474, CALSI_Maker00007508, CALSI_Maker00030469, CALSI_Maker00006747, CALSI_Maker00049767, CALSI_Maker00028257, CALSI_Maker00032723, CALSI_Maker00046244, CALSI_Maker00023656, CALSI_Maker00001064, CALSI_Maker00037845, CALSI_Maker00031947, CALSI_Maker00003408, CALSI_Maker00016439, CALSI_Maker00010980, CALSI_Maker00023400, CALSI_Maker00036043, CALSI_Maker00049884,
CALSI_Maker00051144, CALSI_Maker00034324, CALSI_Maker00013085, CALSI_Maker00030518, CALSI_Maker00015534, CALSI_Maker00024579, CALSI_Maker00048124, CALSI_Maker00040319, CALSI_Maker00044962, CALSI_Maker00002013, CALSI_Maker00017349, CALSI_Maker00044283, CALSI_Maker00008176, CALSI_Maker00013950, CALSI_Maker00021658, CALSI_Maker00018565, CALSI_Maker00037588, CALSI_Maker00019593, CALSI_Maker00036856, CALSI_Maker00012931, CALSI_Maker00012952, CALSI_Maker00038989, CALSI_Maker00031955, CALSI_Maker00021718, CALSI_Maker00044896,
CALSI_Maker00000473, CALSI_Maker00003758, CALSI_Maker00013907, CALSI_Maker00025084, CALSI_Maker00032726, CALSI_Maker00008855, CALSI_Maker00010703, CALSI_Maker00041116, CALSI_Maker00048430, CALSI_Maker00017757, CALSI_Maker00050871, CALSI_Maker00041107, CALSI_Maker00000141, CALSI_Maker00047689, CALSI_Maker00000081, CALSI_Maker00012654, CALSI_Maker00000036, CALSI_Maker00011134, CALSI_Maker00025179, CALSI_Maker00010198, CALSI_Maker00000078, CALSI_Maker00049058, CALSI_Maker00011608, CALSI_Maker00014943, CALSI_Maker00010412,
CALSI_Maker00037215, CALSI_Maker00013204, CALSI_Maker00020381, CALSI_Maker00015536, CALSI_Maker00029959, CALSI_Maker00011625, CALSI_Maker00043394, CALSI_Maker00000462, CALSI_Maker00047952, CALSI_Maker00004477, CALSI_Maker00004276, CALSI_Maker00032881, CALSI_Maker00007172, CALSI_Maker00004611, CALSI_Maker00008005, CALSI_Maker00016535, CALSI_Maker00004381, CALSI_Maker00013967, CALSI_Maker00035863, CALSI_Maker00013030, CALSI_Maker00000630, CALSI_Maker00048690, CALSI_Maker00047810, CALSI_Maker00022335, CALSI_Maker00012825,
CALSI_Maker00022196, CALSI_Maker00015203, CALSI_Maker00043037, CALSI_Maker00041535, CALSI_Maker00040285, CALSI_Maker00007221, CALSI_Maker00001437, CALSI_Maker00019458, CALSI_Maker00045124, CALSI_Maker00025398, CALSI_Maker00012936, CALSI_Maker00039623, CALSI_Maker00040288, CALSI_Maker00017867, CALSI_Maker00002624, CALSI_Maker00010973, CALSI_Maker00024984, CALSI_Maker00032744, CALSI_Maker00013239, CALSI_Maker00038374, CALSI_Maker00002765, CALSI_Maker00023344, CALSI_Maker00025516, CALSI_Maker00016428, CALSI_Maker00021092,
CALSI_Maker00013236, CALSI_Maker00050057, CALSI_Maker00034164, CALSI_Maker00044821, CALSI_Maker00039161, CALSI_Maker00047541, CALSI_Maker00030432, CALSI_Maker00034170, CALSI_Maker00019913, CALSI_Maker00009718, CALSI_Maker00020409, CALSI_Maker00022961, CALSI_Maker00022171, CALSI_Maker00040832, CALSI_Maker00027485, CALSI_Maker00004343, CALSI_Maker00030259, CALSI_Maker00017848, CALSI_Maker00042389, CALSI_Maker00045591, CALSI_Maker00035829, CALSI_Maker00009068, CALSI_Maker00014716, CALSI_Maker00021013, CALSI_Maker00011655,
CALSI_Maker00004186, CALSI_Maker00004738, CALSI_Maker00041516, CALSI_Maker00037219, CALSI_Maker00045996, CALSI_Maker00016461, CALSI_Maker00047534, CALSI_Maker00023658, CALSI_Maker00010574, CALSI_Maker00032764, CALSI_Maker00027737, CALSI_Maker00048763, CALSI_Maker00012194, CALSI_Maker00013002, CALSI_Maker00037897, CALSI_Maker00040828, CALSI_Maker00000631, CALSI_Maker00040473, CALSI_Maker00019454, CALSI_Maker00001073, CALSI_Maker00043956, CALSI_Maker00017902, CALSI_Maker00019457, CALSI_Maker00001058, CALSI_Maker00044665,
CALSI_Maker00015372, CALSI_Maker00010707, CALSI_Maker00038153, CALSI_Maker00004545, CALSI_Maker00044172, CALSI_Maker00019773, CALSI_Maker00022047, CALSI_Maker00018979, CALSI_Maker00036805, CALSI_Maker00038028, CALSI_Maker00017256, CALSI_Maker00026191, CALSI_Maker00032569, CALSI_Maker00040292, CALSI_Maker00028607, CALSI_Maker00027486, CALSI_Maker00026951, CALSI_Maker00047086, CALSI_Maker00033213, CALSI_Maker00043032, CALSI_Maker00017640, CALSI_Maker00016591, CALSI_Maker00034189, CALSI_Maker00035887, CALSI_Maker00041105,
CALSI_Maker00034205, CALSI_Maker00048169, CALSI_Maker00020555, CALSI_Maker00044332, CALSI_Maker00009571, CALSI_Maker00030563, CALSI_Maker00025709, CALSI_Maker00044337, CALSI_Maker00050280, CALSI_Maker00026239, CALSI_Maker00003702, CALSI_Maker00028349, CALSI_Maker00016966, CALSI_Maker00050580, CALSI_Maker00012492, CALSI_Maker00047533, CALSI_Maker00030287, CALSI_Maker00000787, CALSI_Maker00023950, CALSI_Maker00044270, CALSI_Maker00004014, CALSI_Maker00004328, CALSI_Maker00048627, CALSI_Maker00024554, CALSI_Maker00005531,
CALSI_Maker00017044, CALSI_Maker00020150, CALSI_Maker00002178, CALSI_Maker00016588, CALSI_Maker00002646, CALSI_Maker00043022, CALSI_Maker00025943, CALSI_Maker00019398, CALSI_Maker00034879, CALSI_Maker00026204, CALSI_Maker00045903, CALSI_Maker00039871, CALSI_Maker00026905, CALSI_Maker00035163, CALSI_Maker00030256, CALSI_Maker00028980, CALSI_Maker00035713, CALSI_Maker00026631, CALSI_Maker00005597, CALSI_Maker00014649, CALSI_Maker00017907, CALSI_Maker00002553, CALSI_Maker00010000, CALSI_Maker00012997, CALSI_Maker00019771,
CALSI_Maker00014297, CALSI_Maker00004681, CALSI_Maker00020612, CALSI_Maker00016215, CALSI_Maker00037211, CALSI_Maker00044944, CALSI_Maker00029245, CALSI_Maker00040017, CALSI_Maker00027211, CALSI_Maker00012421, CALSI_Maker00040297, CALSI_Maker00014756, CALSI_Maker00033208, CALSI_Maker00007258, CALSI_Maker00047543, CALSI_Maker00045168, CALSI_Maker00041089, CALSI_Maker00049979, CALSI_Maker00007478, CALSI_Maker00047439, CALSI_Maker00027087, CALSI_Maker00042122, CALSI_Maker00047539, CALSI_Maker00043043, CALSI_Maker00000372,
CALSI_Maker00008324, CALSI_Maker00044748, CALSI_Maker00005050, CALSI_Maker00050459, CALSI_Maker00019171, CALSI_Maker00028329, CALSI_Maker00004020, CALSI_Maker00032707, CALSI_Maker00048462, CALSI_Maker00027304, CALSI_Maker00003714, CALSI_Maker00006159, CALSI_Maker00023992, CALSI_Maker00002579, CALSI_Maker00046806, CALSI_Maker00039410, CALSI_Maker00024572, CALSI_Maker00030647, CALSI_Maker00010809, CALSI_Maker00021273, CALSI_Maker00046381, CALSI_Maker00017777, CALSI_Maker00034731, CALSI_Maker00010342, CALSI_Maker00034606,
CALSI_Maker00043386, CALSI_Maker00026799, CALSI_Maker00006276, CALSI_Maker00031472, CALSI_Maker00010563, CALSI_Maker00023031, CALSI_Maker00015707, CALSI_Maker00048009, CALSI_Maker00021644, CALSI_Maker00020070, CALSI_Maker00048806, CALSI_Maker00023040, CALSI_Maker00028087, CALSI_Maker00025401, CALSI_Maker00029561, CALSI_Maker00028202, CALSI_Maker00037217, CALSI_Maker00005905, CALSI_Maker00021905, CALSI_Maker00048151, CALSI_Maker00045563, CALSI_Maker00035549, CALSI_Maker00031139, CALSI_Maker00044619, CALSI_Maker00036058,
CALSI_Maker00048096, CALSI_Maker00027010, CALSI_Maker00003708, CALSI_Maker00002521, CALSI_Maker00048756, CALSI_Maker00020586, CALSI_Maker00024990, CALSI_Maker00037601, CALSI_Maker00040610, CALSI_Maker00005471, CALSI_Maker00037310, CALSI_Maker00034371, CALSI_Maker00048111, CALSI_Maker00013990, CALSI_Maker00037545, CALSI_Maker00029217, CALSI_Maker00047699, CALSI_Maker00009314, CALSI_Maker00044196, CALSI_Maker00015080, CALSI_Maker00044061, CALSI_Maker00025102, CALSI_Maker00029018, CALSI_Maker00028790, CALSI_Maker00038969,
CALSI_Maker00004543, CALSI_Maker00033082, CALSI_Maker00040844, CALSI_Maker00037204, CALSI_Maker00023089, CALSI_Maker00046200, CALSI_Maker00019774, CALSI_Maker00047713, CALSI_Maker00033923, CALSI_Maker00035876, CALSI_Maker00044636, CALSI_Maker00006997, CALSI_Maker00018445, CALSI_Maker00035300, CALSI_Maker00021153, CALSI_Maker00023952, CALSI_Maker00031850, CALSI_Maker00044326, CALSI_Maker00036798, CALSI_Maker00021157, CALSI_Maker00025103, CALSI_Maker00049382, CALSI_Maker00014782, CALSI_Maker00026883, CALSI_Maker00038442,
CALSI_Maker00029980, CALSI_Maker00018550, CALSI_Maker00013878, CALSI_Maker00001608, CALSI_Maker00013242, CALSI_Maker00027866, CALSI_Maker00048098, CALSI_Maker00030262, CALSI_Maker00047357, CALSI_Maker00050983, CALSI_Maker00025753, CALSI_Maker00045589, CALSI_Maker00032577, CALSI_Maker00014778, CALSI_Maker00050574, CALSI_Maker00016459, CALSI_Maker00015304, CALSI_Maker00041165, CALSI_Maker00024274, CALSI_Maker00048807, CALSI_Maker00004005, CALSI_Maker00018983, CALSI_Maker00047369, CALSI_Maker00046374, CALSI_Maker00031878,
CALSI_Maker00022236, CALSI_Maker00010867, CALSI_Maker00010555, CALSI_Maker00040168, CALSI_Maker00042766, CALSI_Maker00006886, CALSI_Maker00001728, CALSI_Maker00034898, CALSI_Maker00038489, CALSI_Maker00030278, CALSI_Maker00011611, CALSI_Maker00030301, CALSI_Maker00039296, CALSI_Maker00042843, CALSI_Maker00019872, CALSI_Maker00018888, CALSI_Maker00041600, CALSI_Maker00024695, CALSI_Maker00026499, CALSI_Maker00036320, CALSI_Maker00004499, CALSI_Maker00048254, CALSI_Maker00038190, CALSI_Maker00012066, CALSI_Maker00013003,
CALSI_Maker00019179, CALSI_Maker00047440, CALSI_Maker00010346, CALSI_Maker00023198, CALSI_Maker00008864, CALSI_Maker00048458, CALSI_Maker00031318, CALSI_Maker00025748, CALSI_Maker00044333, CALSI_Maker00050284, CALSI_Maker00016539, CALSI_Maker00019525, CALSI_Maker00051019, CALSI_Maker00038977, CALSI_Maker00047432, CALSI_Maker00044330, CALSI_Maker00029244, CALSI_Maker00010751, CALSI_Maker00030118, CALSI_Maker00047500, CALSI_Maker00019775, CALSI_Maker00042553, CALSI_Maker00015061, CALSI_Maker00002522, CALSI_Maker00016689,
CALSI_Maker00036707, CALSI_Maker00010027, CALSI_Maker00050511, CALSI_Maker00043422, CALSI_Maker00010560, CALSI_Maker00033643, CALSI_Maker00028320, CALSI_Maker00014627, CALSI_Maker00031054, CALSI_Maker00046000, CALSI_Maker00002551, CALSI_Maker00033521, CALSI_Maker00020661, CALSI_Maker00016460, CALSI_Maker00044988, CALSI_Maker00005465, CALSI_Maker00010805, CALSI_Maker00000021, CALSI_Maker00025819, CALSI_Maker00034194, CALSI_Maker00030674, CALSI_Maker00029550, CALSI_Maker00023670, CALSI_Maker00039173, CALSI_Maker00039959,
CALSI_Maker00000623, CALSI_Maker00019189, CALSI_Maker00048819, CALSI_Maker00025694, CALSI_Maker00041085, CALSI_Maker00039433, CALSI_Maker00000622, CALSI_Maker00018327, CALSI_Maker00050072, CALSI_Maker00039096, CALSI_Maker00036433, CALSI_Maker00004501, CALSI_Maker00007866, CALSI_Maker00010232, CALSI_Maker00029678, CALSI_Maker00024851, CALSI_Maker00022685, CALSI_Maker00010441, CALSI_Maker00046812, CALSI_Maker00029306, CALSI_Maker00041806, CALSI_Maker00030925, CALSI_Maker00001599, CALSI_Maker00006045, CALSI_Maker00036195,
CALSI_Maker00001831, CALSI_Maker00048629, CALSI_Maker00009480, CALSI_Maker00035115, CALSI_Maker00018340, CALSI_Maker00036637, CALSI_Maker00008935, CALSI_Maker00014085, CALSI_Maker00020927, CALSI_Maker00011860, CALSI_Maker00010956, CALSI_Maker00047177, CALSI_Maker00043666, CALSI_Maker00022049, CALSI_Maker00039157, CALSI_Maker00011811, CALSI_Maker00022238, CALSI_Maker00029248, CALSI_Maker00017057, CALSI_Maker00004537, CALSI_Maker00030985, CALSI_Maker00013078, CALSI_Maker00013384, CALSI_Maker00016240, CALSI_Maker00024342,
CALSI_Maker00020931, CALSI_Maker00001981, CALSI_Maker00027379, CALSI_Maker00046253, CALSI_Maker00031371, CALSI_Maker00018981, CALSI_Maker00050406, CALSI_Maker00008836, CALSI_Maker00009829, CALSI_Maker00004994, CALSI_Maker00021096, CALSI_Maker00006748, CALSI_Maker00032725, CALSI_Maker00030062, CALSI_Maker00015709, CALSI_Maker00037595, CALSI_Maker00039268, CALSI_Maker00043681, CALSI_Maker00043603, CALSI_Maker00049274, CALSI_Maker00044499, CALSI_Maker00017373, CALSI_Maker00030181, CALSI_Maker00047503, CALSI_Maker00038560,
CALSI_Maker00019183, CALSI_Maker00016332, CALSI_Maker00048402, CALSI_Maker00049868, CALSI_Maker00002320, CALSI_Maker00012372, CALSI_Maker00029088, CALSI_Maker00046203, CALSI_Maker00037868, CALSI_Maker00038580, CALSI_Maker00029720, CALSI_Maker00026954, CALSI_Maker00008133, CALSI_Maker00007273, CALSI_Maker00029995, CALSI_Maker00003995, CALSI_Maker00032776, CALSI_Maker00019455, CALSI_Maker00022843, CALSI_Maker00017636, CALSI_Maker00002583, CALSI_Maker00000454, CALSI_Maker00044079, CALSI_Maker00030467, CALSI_Maker00034607,
CALSI_Maker00011822, CALSI_Maker00011102, CALSI_Maker00043962, CALSI_Maker00050119, CALSI_Maker00042627, CALSI_Maker00035924, CALSI_Maker00040293, CALSI_Maker00039174, CALSI_Maker00009316, CALSI_Maker00015208, CALSI_Maker00014614, CALSI_Maker00009190, CALSI_Maker00022845, CALSI_Maker00013240, CALSI_Maker00015909, CALSI_Maker00043357, CALSI_Maker00036984, CALSI_Maker00026217, CALSI_Maker00008884, CALSI_Maker00050512, CALSI_Maker00049691, CALSI_Maker00028084, CALSI_Maker00038662, CALSI_Maker00047932, CALSI_Maker00048113,
CALSI_Maker00044819, CALSI_Maker00005977, CALSI_Maker00018318, CALSI_Maker00038144, CALSI_Maker00029332, CALSI_Maker00041087, CALSI_Maker00002018, CALSI_Maker00013039, CALSI_Maker00019592, CALSI_Maker00036455, CALSI_Maker00041621, CALSI_Maker00020676, CALSI_Maker00042772, CALSI_Maker00010228, CALSI_Maker00021223, CALSI_Maker00046165, CALSI_Maker00039159, CALSI_Maker00026261, CALSI_Maker00025311, CALSI_Maker00012064, CALSI_Maker00048168, CALSI_Maker00003790, CALSI_Maker00021657, CALSI_Maker00012060, CALSI_Maker00012334,
CALSI_Maker00016547, CALSI_Maker00012610, CALSI_Maker00026980, CALSI_Maker00020557, CALSI_Maker00044957, CALSI_Maker00017774, CALSI_Maker00039007, CALSI_Maker00039536, CALSI_Maker00029677, CALSI_Maker00000638, CALSI_Maker00000637, CALSI_Maker00024088, CALSI_Maker00028303, CALSI_Maker00006845, CALSI_Maker00035330, CALSI_Maker00048958, CALSI_Maker00020151, CALSI_Maker00010859, CALSI_Maker00048917, CALSI_Maker00034491, CALSI_Maker00011468, CALSI_Maker00048805, CALSI_Maker00007481, CALSI_Maker00016791, CALSI_Maker00007877,
CALSI_Maker00031902, CALSI_Maker00022394, CALSI_Maker00012071, CALSI_Maker00033203, CALSI_Maker00001597, CALSI_Maker00015653, CALSI_Maker00042371, CALSI_Maker00005449, CALSI_Maker00015121, CALSI_Maker00018073, CALSI_Maker00021659, CALSI_Maker00033442, CALSI_Maker00028210, CALSI_Maker00040300, CALSI_Maker00019263, CALSI_Maker00011250, CALSI_Maker00002580, CALSI_Maker00003906, CALSI_Maker00004564, CALSI_Maker00030447, CALSI_Maker00012717, CALSI_Maker00035398, CALSI_Maker00016270, CALSI_Maker00038179, CALSI_Maker00044645,
CALSI_Maker00009913, CALSI_Maker00020749, CALSI_Maker00031333, CALSI_Maker00012437, CALSI_Maker00026751, CALSI_Maker00002584, CALSI_Maker00012380, CALSI_Maker00022857, CALSI_Maker00012962, CALSI_Maker00014979, CALSI_Maker00030466, CALSI_Maker00044166, CALSI_Maker00000700, CALSI_Maker00021652, CALSI_Maker00048143, CALSI_Maker00005282, CALSI_Maker00045866, CALSI_Maker00046003, CALSI_Maker00006165, CALSI_Maker00029307, CALSI_Maker00050472, CALSI_Maker00011237, CALSI_Maker00030454, CALSI_Maker00036968, CALSI_Maker00003989,
CALSI_Maker00040295, CALSI_Maker00024036, CALSI_Maker00009131, CALSI_Maker00047844, CALSI_Maker00028261, CALSI_Maker00037599, CALSI_Maker00047547, CALSI_Maker00018984, CALSI_Maker00044264, CALSI_Maker00019641, CALSI_Maker00004772, CALSI_Maker00005072, CALSI_Maker00041130, CALSI_Maker00037254, CALSI_Maker00048215, CALSI_Maker00031961, CALSI_Maker00025700, CALSI_Maker00049935, CALSI_Maker00008179, CALSI_Maker00038589, CALSI_Maker00033443, CALSI_Maker00034177, CALSI_Maker00044685, CALSI_Maker00001726, CALSI_Maker00050529,
CALSI_Maker00011136

EC_2 transferases (1428):
CALSI_Maker00020642, CALSI_Maker00004405, CALSI_Maker00040525, CALSI_Maker00045251, CALSI_Maker00040211, CALSI_Maker00011833, CALSI_Maker00043677, CALSI_Maker00034585, CALSI_Maker00028174, CALSI_Maker00025039, CALSI_Maker00033371, CALSI_Maker00000010, CALSI_Maker00006825, CALSI_Maker00001805, CALSI_Maker00021945, CALSI_Maker00025579, CALSI_Maker00048301, CALSI_Maker00008401, CALSI_Maker00015947, CALSI_Maker00015175, CALSI_Maker00041295, CALSI_Maker00005328, CALSI_Maker00010016, CALSI_Maker00039107, CALSI_Maker00042529,
CALSI_Maker00029978, CALSI_Maker00029130, CALSI_Maker00034953, CALSI_Maker00003016, CALSI_Maker00033662, CALSI_Maker00003357, CALSI_Maker00033718, CALSI_Maker00021064, CALSI_Maker00039592, CALSI_Maker00024304, CALSI_Maker00013524, CALSI_Maker00035269, CALSI_Maker00026355, CALSI_Maker00000333, CALSI_Maker00010592, CALSI_Maker00001930, CALSI_Maker00017123, CALSI_Maker00024403, CALSI_Maker00021124, CALSI_Maker00040718, CALSI_Maker00010363, CALSI_Maker00042006, CALSI_Maker00048298, CALSI_Maker00000624, CALSI_Maker00040016,
CALSI_Maker00046404, CALSI_Maker00040220, CALSI_Maker00029063, CALSI_Maker00021583, CALSI_Maker00017491, CALSI_Maker00037105, CALSI_Maker00036116, CALSI_Maker00029512, CALSI_Maker00023131, CALSI_Maker00001540, CALSI_Maker00014176, CALSI_Maker00021614, CALSI_Maker00040921, CALSI_Maker00015458, CALSI_Maker00006094, CALSI_Maker00035642, CALSI_Maker00025834, CALSI_Maker00042026, CALSI_Maker00009584, CALSI_Maker00050214, CALSI_Maker00005735, CALSI_Maker00003973, CALSI_Maker00016585, CALSI_Maker00036115, CALSI_Maker00011187,
CALSI_Maker00041277, CALSI_Maker00020815, CALSI_Maker00029033, CALSI_Maker00045942, CALSI_Maker00033769, CALSI_Maker00002705, CALSI_Maker00039238, CALSI_Maker00021088, CALSI_Maker00021202, CALSI_Maker00026765, CALSI_Maker00030613, CALSI_Maker00025346, CALSI_Maker00013375, CALSI_Maker00035635, CALSI_Maker00042329, CALSI_Maker00044377, CALSI_Maker00017637, CALSI_Maker00038836, CALSI_Maker00019579, CALSI_Maker00049038, CALSI_Maker00046234, CALSI_Maker00051054, CALSI_Maker00000090, CALSI_Maker00015461, CALSI_Maker00020954

MapMan bin: Enzyme classification
Identifier: 50
Child terms with annotated genes: Enzyme classification > EC_1 oxidoreductases (826); Enzyme classification > EC_2 transferases (1428); Enzyme classification > EC_3 hydrolases (448); Enzyme classification > EC_4 lyases (52); Enzyme classification > EC_5 isomerases (20); Enzyme classification > EC_6 ligases (14)
